Pathway: Pantothenate and CoA biosynthesis - Janibacter limosus
KEGG pathway jli00770
Organism: Janibacter limosus (Prokaryotes > Bacteria > Actinomycetota > Janibacter)
Projected from a reference pathway through KEGG orthologs, so not all of it need apply to this organism.
Only part of this genome's gene assignments is listed here.
Class: Metabolism > Metabolism of cofactors and vitamins

Pantothenate biosynthesis, valine/L-aspartate => pantothenate (module M00119, complete in this genome):
1) L-Valine <=> 3-Methyl-2-oxobutanoic acid. L-Valine + 2-Oxoglutarate <=> 3-Methyl-2-oxobutanoic acid + L-Glutamate (R01214, EC 2.6.1.42). Catalysed by branched-chain amino acid aminotransferase: EXU32_07495, EXU32_10105.
2) 3-Methyl-2-oxobutanoic acid => 2-Dehydropantoate. 5,10-Methylenetetrahydrofolate + 3-Methyl-2-oxobutanoic acid + H2O <=> Tetrahydrofolate + 2-Dehydropantoate (R01226, EC 2.1.2.11). Catalysed by 3-methyl-2-oxobutanoate hydroxymethyltransferase: panB (EXU32_05240).
3) 2-Dehydropantoate <=> (R)-Pantoate. (R)-Pantoate + NADP+ <=> 2-Dehydropantoate + NADPH + H+ (R02472, EC 1.1.1.169). Catalysed by 2-dehydropantoate 2-reductase: EXU32_00665, EXU32_07105.
4) New starting compound: L-Aspartate => beta-Alanine. L-Aspartate <=> beta-Alanine + CO2 (R00489, EC 4.1.1.11). Catalysed by aspartate 1-decarboxylase: EXU32_01625.
5) (R)-Pantoate + beta-Alanine => Pantothenate. ATP + (R)-Pantoate + beta-Alanine <=> AMP + Diphosphate + Pantothenate (R02473, EC 6.3.2.1). Catalysed by pantoate--beta-alanine ligase: EXU32_01620.

Coenzyme A biosynthesis, pantothenate => CoA (module M00120, complete in this genome):
1) Pantothenate => D-4'-Phosphopantothenate. ATP + Pantothenate <=> ADP + D-4'-Phosphopantothenate (R03018, EC 2.7.1.33). Catalysed by type I pantothenate kinase: EXU32_02295.
2) D-4'-Phosphopantothenate => (R)-4'-Phosphopantothenoyl-L-cysteine. CTP + D-4'-Phosphopantothenate + L-Cysteine <=> CMP + Diphosphate + (R)-4'-Phosphopantothenoyl-L-cysteine (R04231, EC 6.3.2.5). Catalysed by phosphopantothenoylcysteine decarboxylase / phosphopantothenate---cysteine ligase: coaBC (EXU32_05675).
3) (R)-4'-Phosphopantothenoyl-L-cysteine => Pantetheine 4'-phosphate. (R)-4'-Phosphopantothenoyl-L-cysteine <=> Pantetheine 4'-phosphate + CO2 (R03269, EC 4.1.1.36). Catalysed by phosphopantothenoylcysteine decarboxylase / phosphopantothenate---cysteine ligase: coaBC.
4) Pantetheine 4'-phosphate <=> Dephospho-CoA. ATP + Pantetheine 4'-phosphate <=> Diphosphate + Dephospho-CoA (R03035, EC 2.7.7.3). Catalysed by pantetheine-phosphate adenylyltransferase: EXU32_09950.
5) Dephospho-CoA => CoA. ATP + Dephospho-CoA <=> ADP + CoA (R00130, EC 2.7.1.24). Catalysed by dephospho-CoA kinase: EXU32_05960.

Further reactions:
  3-Aminopropanal => beta-Alanine. 3-Aminopropanal + NAD+ + H2O <=> beta-Alanine + NADH + H+ (R00904, EC 1.2.1.3). Catalysed by aldehyde dehydrogenase (NAD+): EXU32_13280.
  CoA + Apo-[acyl-carrier protein] => Acyl-carrier protein + Adenosine 3',5'-bisphosphate. CoA + Apo-[acyl-carrier protein] <=> Adenosine 3',5'-bisphosphate + Acyl-carrier protein (R01625, EC 2.7.8.7). Catalysed by holo-[acyl-carrier protein] synthase: EXU32_02305.
  Pyruvate => (S)-2-Acetolactate. (S)-2-Acetolactate + CO2 <=> 2 Pyruvate (R00226, EC 2.2.1.6). Catalysed by acetolactate synthase I/II/III large subunit: EXU32_10135; acetolactate synthase I/III small subunit: ilvN (EXU32_10130).
  (S)-2-Acetolactate => (R)-2,3-Dihydroxy-3-methylbutanoate. (R)-2,3-Dihydroxy-3-methylbutanoate + NADP+ <=> (S)-2-Acetolactate + NADPH + H+ (R04439, EC 1.1.1.86). Catalysed by ketol-acid reductoisomerase: ilvC (EXU32_10125).
  (R)-2,3-Dihydroxy-3-methylbutanoate => 3-Methyl-2-oxobutanoic acid. (R)-2,3-Dihydroxy-3-methylbutanoate <=> 3-Methyl-2-oxobutanoic acid + H2O (R04441, EC 4.2.1.9). Catalysed by dihydroxy-acid dehydratase: EXU32_10115.
  Pantetheine => Pantetheine 4'-phosphate. ATP + Pantetheine <=> ADP + Pantetheine 4'-phosphate (R02971, EC 2.7.1.33). Catalysed by type I pantothenate kinase: EXU32_02295.
  N-((R)-Pantothenoyl)-L-cysteine => (R)-4'-Phosphopantothenoyl-L-cysteine. ATP + N-((R)-Pantothenoyl)-L-cysteine <=> ADP + (R)-4'-Phosphopantothenoyl-L-cysteine (R04391, EC 2.7.1.33). Catalysed by type I pantothenate kinase: EXU32_02295.

Modules complete in this genome:
  Valine/isoleucine biosynthesis, pyruvate => valine / 2-oxobutanoate => isoleucine (M00019)
  Pantothenate biosynthesis, valine/L-aspartate => pantothenate (M00119)
  Coenzyme A biosynthesis, pantothenate => CoA (M00120)
